Glycerophospholipid metabolism in Clostridium gasigenes

Class: Membrane lipid metabolism. Proteins placed by automatic annotation (unreviewed entries).

Member: glycerol-3-phosphate dehydrogenase [NAD(P)(+)] (EC 1.1.1.94); glycerol-3-phosphate dehydrogenase (NAD(+)) (EC 1.1.1.8). Genes: gpsA (SAMN04488529_103129, A0A1H0RE54)
  sn-glycerol 3-phosphate + NAD(+) = dihydroxyacetone phosphate + NADH + H(+) [RHEA:11092]
  sn-glycerol 3-phosphate + NADP(+) = dihydroxyacetone phosphate + NADPH + H(+) [RHEA:11096]
